Organism: Durio zibethinus
Source: MapMan bin assignment (PLAZA 5.0)

Genes assigned to this bin (3):
- Duzib084G0162
- Duzib128G1415
- Duzib205G0194

MapMan bin: RNA processing > organelle machinery > pre-mRNA splicing > mitochondrial RNA splicing > group-II intron splicing > type-I splicing factor (nMAT1/2)
Identifier: 16.11.4.2.1.2
Parent bin: RNA processing > organelle machinery > pre-mRNA splicing > mitochondrial RNA splicing > group-II intron splicing
